Pyruvate fermentation in Providencia alcalifaciens DSM 30120

Class: Fermentation. Proteins placed by automatic annotation (unreviewed entries).

Sub-pathway: formate from pyruvate
Step 1 of 1: formate C-acetyltransferase (EC 2.3.1.54). Genes: pflB (PROVALCAL_00820, B6XBV9)
  formate + acetyl-CoA = pyruvate + CoA [RHEA:11844]
